Organism: Jiangella anatolica. Proteins placed by automatic annotation (unreviewed entries).

Sub-pathway: 2,5-dioxopentanoate from D-glucarate
Step 2 of 2: 5-dehydro-4-deoxyglucarate dehydratase (EC 4.2.1.41). Genes: C1I92_05455 (A0A2W2BCC0)
  5-dehydro-4-deoxy-D-glucarate + H(+) = 2,5-dioxopentanoate + CO2 + H2O [RHEA:24608]

Pathway: D-glucarate degradation (carbohydrate acid metabolism) in Jiangella anatolica.
